Lipoprotein biosynthesis (diacylglyceryl transfer) in Microbacterium hominis

Class: Protein modification. Proteins placed by automatic annotation (unreviewed entries).

Member: phosphatidylglycerol--prolipoprotein diacylglyceryl transferase (EC 2.5.1.145). Genes: lgt (RM52_07350, A0A0B4CN32), lgt (RM52_10120, A0A0B4CSM6), lgt (HQM25_09195, A0A7D4TFN6)
  L-cysteinyl-[prolipoprotein] + a 1,2-diacyl-sn-glycero-3-phospho-(1'-sn-glycerol) = an S-1,2-diacyl-sn-glyceryl-L-cysteinyl-[prolipoprotein] + sn-glycerol 1-phosphate + H(+) [RHEA:56712]
